Organism: Homo sapiens
Evidence: text mining, prediction, high-throughput screens or automatic expansion of pathway diagrams; not curated as such by hand

Text-mined or predicted regulation:
Transcription factors without a cited paper, each regulates transcription of [this gene product]: CTCF, EGR1, FOS, GATA3, TAL1, TFAP2C, TP53 [PAZAR, DoRothEA confidence D]

Target: GPR182
Identifier: O15218
Protein name: Atypical chemokine receptor 5